One carbon pool by folate - Barnesiella viscericola
KEGG pathway bvs00670
Organism: Barnesiella viscericola (Prokaryotes > Bacteria > Bacteroidota > Barnesiella)
The steps and any description are KEGG's general ones. This genome's genes are matched to them by orthology.
Only part of this genome's gene assignments is listed here.
Class: Metabolism > Metabolism of cofactors and vitamins

C1-unit interconversion, prokaryotes (module M00140, partly present)
Step 1: Tetrahydrofolate <=> 5,10-Methylenetetrahydrofolate. 5,10-Methylenetetrahydrofolate + Glycine + H2O <=> Tetrahydrofolate + L-Serine (R00945, EC 2.1.2.1). Catalysed by glycine hydroxymethyltransferase: glyA (BARVI_09775).
Step 2: 5,10-Methylenetetrahydrofolate <=> 5,10-Methenyltetrahydrofolate. 5,10-Methylenetetrahydrofolate + NADP+ <=> 5,10-Methenyltetrahydrofolate + NADPH (R01220, EC 1.5.1.5). Catalysed by methylenetetrahydrofolate dehydrogenase (NADP+) / methenyltetrahydrofolate cyclohydrolase: BARVI_12655.
Step 3: 5,10-Methenyltetrahydrofolate <=> 10-Formyltetrahydrofolate. 5,10-Methenyltetrahydrofolate + H2O <=> 10-Formyltetrahydrofolate + H+ (R01655, EC 3.5.4.9). Catalysed by methylenetetrahydrofolate dehydrogenase (NADP+) / methenyltetrahydrofolate cyclohydrolase: BARVI_12655.
Step 4: 10-Formyltetrahydrofolate <=> Tetrahydrofolate. Reaction R00943.

Further reactions
L-Methionine => S-Adenosyl-L-methionine. Orthophosphate + Diphosphate + S-Adenosyl-L-methionine <=> ATP + L-Methionine + H2O (R00177, EC 2.5.1.6). Catalysed by S-adenosylmethionine synthetase: BARVI_07920.
5-Methyltetrahydrofolate <=> Tetrahydrofolate. 5-Methyltetrahydrofolate + L-Homocysteine <=> Tetrahydrofolate + L-Methionine (R00946, EC 2.1.1.13). Catalysed by 5-methyltetrahydrofolate--homocysteine methyltransferase: metH (BARVI_03100).
Tetrahydrofolate <=> 5,10-Methylenetetrahydrofolate. [Protein]-S8-aminomethyldihydrolipoyllysine + Tetrahydrofolate <=> Dihydrolipoylprotein + 5,10-Methylenetetrahydrofolate + Ammonia (R04125, EC 2.1.2.10). Catalysed by glycine cleavage system T protein (aminomethyltransferase): BARVI_01825.
5,10-Methylenetetrahydrofolate <=> Dihydrofolate. dUMP + 5,10-Methylenetetrahydrofolate <=> Dihydrofolate + dTMP (R02101, EC 2.1.1.45). Catalysed by thymidylate synthase: BARVI_08555.
Dihydrofolate <=> Tetrahydrofolate. Tetrahydrofolate + NAD+ <=> Dihydrofolate + NADH + H+ (R00936, EC 1.5.1.3). Catalysed by dihydrofolate reductase: BARVI_08550.
Dihydrofolate <=> Tetrahydrofolate. Tetrahydrofolate + NADP+ <=> Dihydrofolate + NADPH + H+ (R00939, EC 1.5.1.3). Catalysed by dihydrofolate reductase: BARVI_08550.
5,10-Methylenetetrahydrofolate => 5-Methyltetrahydrofolate. 5-Methyltetrahydrofolate + NAD+ <=> 5,10-Methylenetetrahydrofolate + NADH + H+ (R07168, EC 1.5.1.54). Catalysed by methylenetetrahydrofolate reductase (NADH): BARVI_02745.
5,10-Methenyltetrahydrofolate => Folinic acid. Folinic acid <=> 5,10-Methenyltetrahydrofolate + H2O (R02300, EC 2.1.2.10). Catalysed by glycine cleavage system T protein (aminomethyltransferase): BARVI_01825.
Folinic acid => 5,10-Methenyltetrahydrofolate. ATP + Folinic acid + H+ <=> ADP + Orthophosphate + 5,10-Methenyltetrahydrofolate (R02301, EC 6.3.3.2). Catalysed by 5-formyltetrahydrofolate cyclo-ligase: BARVI_02185.
5,10-Methenyltetrahydrofolate => Tetrahydrofolate. 5'-Phosphoribosylglycinamide + 5,10-Methenyltetrahydrofolate + H2O <=> 5'-Phosphoribosyl-N-formylglycinamide + Tetrahydrofolate (R04326, EC 2.1.2.2). Catalysed by phosphoribosylglycinamide formyltransferase 1: BARVI_06615.
10-Formyltetrahydrofolate <=> Tetrahydrofolate. 10-Formyltetrahydrofolate + 5'-Phosphoribosylglycinamide <=> Tetrahydrofolate + 5'-Phosphoribosyl-N-formylglycinamide (R04325, EC 2.1.2.2). Catalysed by phosphoribosylglycinamide formyltransferase 1: BARVI_06615.
10-Formyltetrahydrofolate <=> Tetrahydrofolate. 10-Formyltetrahydrofolate + 1-(5'-Phosphoribosyl)-5-amino-4-imidazolecarboxamide <=> Tetrahydrofolate + 1-(5'-Phosphoribosyl)-5-formamido-4-imidazolecarboxamide (R04560, EC 2.1.2.3). Catalysed by phosphoribosylaminoimidazolecarboxamide formyltransferase / IMP cyclohydrolase: BARVI_05065.
Folate => Tetrahydrofolate. Tetrahydrofolate + 2 NAD+ <=> Folate + 2 NADH + 2 H+ (R00937, EC 1.5.1.3). Catalysed by dihydrofolate reductase: BARVI_08550.
Folate => Tetrahydrofolate. Tetrahydrofolate + 2 NADP+ <=> Folate + 2 NADPH + 2 H+ (R00940, EC 1.5.1.3). Catalysed by dihydrofolate reductase: BARVI_08550.
Folate <=> Dihydrofolate. Dihydrofolate + NAD+ <=> Folate + NADH + H+ (R02235, EC 1.5.1.3). Catalysed by dihydrofolate reductase: BARVI_08550.
Folate <=> Dihydrofolate. Dihydrofolate + NADP+ <=> Folate + NADPH + H+ (R02236, EC 1.5.1.3). Catalysed by dihydrofolate reductase: BARVI_08550.

Other genes on the map
BARVI_01835: glycine dehydrogenase subunit 1 [K00282; EC 1.4.4.2]
BARVI_01840: glycine dehydrogenase subunit 2 [K00283; EC 1.4.4.2]
BARVI_01845: dihydrolipoyl dehydrogenase [K00382; EC 1.8.1.4]

Modules complete in this genome
Tetrahydrofolate biosynthesis, GTP => THF (M00126)
Glycine cleavage system (M00621)
